3-deoxy-D-manno-octulosonate biosynthesis in Kaistella haifensis DSM 19056

Class: Carbohydrate biosynthesis. Proteins placed by automatic annotation (unreviewed entries).

Sub-pathway: 3-deoxy-D-manno-octulosonate from D-ribulose 5-phosphate
Step 2 of 3: 3-deoxy-8-phosphooctulonate synthase (EC 2.5.1.55). Genes: AP75_04000 (A0A246BAX3)
  D-arabinose 5-phosphate + phosphoenolpyruvate + H2O = 3-deoxy-alpha-D-manno-2-octulosonate-8-phosphate + phosphate [RHEA:14053]
